2-deoxy-D-ribose 1-phosphate degradation in Enterococcus rotai

Class: Carbohydrate degradation. Proteins placed by automatic annotation (unreviewed entries).

Sub-pathway: D-glyceraldehyde 3-phosphate and acetaldehyde from 2-deoxy-alpha-D-ribose 1-phosphate
Step 2 of 2: deoxyribose-phosphate aldolase (EC 4.1.2.4). Genes: deoC (ATZ35_11040, A0A0U2XFV0), deoC (ATZ35_03385, A0A0U2XFY3)
  2-deoxy-D-ribose 5-phosphate = D-glyceraldehyde 3-phosphate + acetaldehyde [RHEA:12821]
